Complex: Predicted complex BBS12-MKKS
Organism: Homo sapiens
Complex Portal accession: CPX-13845

Components:
- BBS12 (Chaperonin-containing T-complex member BBS12, UniProt Q6ZW61)
- MKKS (Molecular chaperone MKKS, UniProt Q9NPJ1)

hu.MAP: huMAP3_01556.1
Evidence: machine learning method evidence used in automatic assertion (ECO:0008004)